Organism: Dongibacter bovis. Proteins placed by automatic annotation (unreviewed entries).

Sub-pathway: ppGpp from GTP
Step 1 of 2: GTP diphosphokinase (EC 2.7.6.5). Genes: HF878_03105 (A0A848B7J7)
  GTP + ATP = guanosine 3'-diphosphate 5'-triphosphate + AMP [RHEA:22088]

Pathway: ppGpp biosynthesis (purine metabolism) in Dongibacter bovis.
